Galactose metabolism - Oenanthe melanoleuca (Eastern black-eared wheatear)
KEGG pathway oma00052
Organism: Oenanthe melanoleuca (Eastern black-eared wheatear) (Eukaryotes > Animals > Birds > Passeriformes)
Derived from the reference map by orthology, which does not show that the pathway is active here.
Class: Metabolism > Carbohydrate metabolism

[Galactose degradation, Leloir pathway, galactose => alpha-D-glucose-1P (module M00632, complete in this genome)]
Step 1: D-Galactose <=> alpha-D-Galactose (R10619, EC 5.1.3.3). Catalysed by aldose 1-epimerase: GALM (130251905).
Step 2: alpha-D-Galactose => alpha-D-Galactose 1-phosphate. ATP + alpha-D-Galactose <=> ADP + alpha-D-Galactose 1-phosphate (R01092, EC 2.7.1.6). Catalysed by galactokinase: GALK1 (130260629).
Step 3: alpha-D-Galactose 1-phosphate + UDP-glucose <=> UDP-alpha-D-galactose + D-Glucose 1-phosphate. UDP-glucose + alpha-D-Galactose 1-phosphate <=> D-Glucose 1-phosphate + UDP-alpha-D-galactose (R00955, EC 2.7.7.12). Catalysed by UDPglucose--hexose-1-phosphate uridylyltransferase: GALT (130265186).
Step 4: UDP-alpha-D-galactose <=> UDP-glucose. UDP-glucose <=> UDP-alpha-D-galactose (R00291, EC 5.1.3.2). Catalysed by UDP-glucose 4-epimerase: GALE (130262149).

[Further reactions]
- D-Galactose <=> Galactitol. D-Galactose + NADH + H+ <=> Galactitol + NAD+ (R01093, EC 1.1.1.21). Catalysed by aldehyde reductase: 130263161, 130263181, 130263185, 130263194, 130263269.
- D-Tagatose 6-phosphate <=> D-Tagatose 1,6-bisphosphate. D-Tagatose 6-phosphate + ATP <=> D-Tagatose 1,6-bisphosphate + ADP (R03236, EC 2.7.1.11). Catalysed by 6-phosphofructokinase 1: PFKP (130250398), PFKL (130257025), PFKM (130265669).
- D-Tagatose 6-phosphate <=> D-Tagatose 1,6-bisphosphate. CTP + D-Tagatose 6-phosphate <=> CDP + D-Tagatose 1,6-bisphosphate (R03237, EC 2.7.1.11). Catalysed by 6-phosphofructokinase 1: PFKP, PFKL, PFKM.
- D-Tagatose 6-phosphate <=> D-Tagatose 1,6-bisphosphate. UTP + D-Tagatose 6-phosphate <=> UDP + D-Tagatose 1,6-bisphosphate (R03238, EC 2.7.1.11). Catalysed by 6-phosphofructokinase 1: PFKP, PFKL, PFKM.
- D-Tagatose 6-phosphate <=> D-Tagatose 1,6-bisphosphate. ITP + D-Tagatose 6-phosphate <=> IDP + D-Tagatose 1,6-bisphosphate (R03239, EC 2.7.1.11). Catalysed by 6-phosphofructokinase 1: PFKP, PFKL, PFKM.
- D-Galactose <=> Galactitol. D-Galactose + NADPH + H+ <=> Galactitol + NADP+ (R01095, EC 1.1.1.21). Catalysed by aldehyde reductase: 130263161, 130263181, 130263185, 130263194, 130263269.
- UDP-alpha-D-galactose => Lactose. UDP-alpha-D-galactose + D-Glucose <=> UDP + Lactose (R00503, EC 2.4.1.22). Catalysed by beta-1,4-galactosyltransferase 1: B4GALT1 (130265161); beta-1,4-galactosyltransferase 2: B4GALT2 (130256514).
- Lactose => alpha-D-Glucose + D-Galactose. Lactose + H2O <=> alpha-D-Glucose + D-Galactose (R01678, EC 3.2.1.108, 3.2.1.23). Catalysed by lactase-phlorizin hydrolase: LCT (130255396); beta-galactosidase: GLB1 (130249196).
- alpha-D-Glucose <=> alpha-D-Glucose 6-phosphate. ATP + alpha-D-Glucose <=> ADP + alpha-D-Glucose 6-phosphate (R01786, EC 2.7.1.1, 2.7.1.2). Catalysed by hexokinase: 130254666, 130254667, HK3 (130258611), 130261853; glucokinase: GCK (130261867).
- alpha-D-Glucose 6-phosphate <=> alpha-D-Glucose. alpha-D-Glucose 6-phosphate + H2O <=> alpha-D-Glucose + Orthophosphate (R01788, EC 3.1.3.9). Catalysed by glucose-6-phosphatase: G6PC2 (130255321), G6PC1 (130264084), G6PC3 (130264093).
- alpha-D-Galactosyl-(1->3)-1D-myo-inositol <=> D-Galactose + myo-Inositol. alpha-D-Galactosyl-(1->3)-1D-myo-inositol + H2O <=> myo-Inositol + D-Galactose (R01194, EC 3.2.1.22). Catalysed by alpha-galactosidase: GLA (130253333).
- Raffinose => Sucrose. Raffinose + H2O <=> D-Galactose + Sucrose (R01103, EC 3.2.1.22). Catalysed by alpha-galactosidase: GLA.
- Sucrose => D-Glucose + D-Fructose. Sucrose + H2O <=> D-Fructose + D-Glucose (R00801, EC 3.2.1.20). Catalysed by alpha-glucosidase: 130266911; maltase-glucoamylase: SI (130256715); lysosomal alpha-glucosidase: 130259496, GAA (130260343); neutral alpha-glucosidase C: GANC (130254441).
- Melibiose => D-Galactose + D-Glucose. Melibiose + H2O <=> D-Galactose + D-Glucose (R01101, EC 3.2.1.22). Catalysed by alpha-galactosidase: GLA.
- Stachyose => D-Galactose + Raffinose. Stachyose + H2O <=> Raffinose + D-Galactose (R03634, EC 3.2.1.22). Catalysed by alpha-galactosidase: GLA.
- D-Gal alpha 1->6D-Gal alpha 1->6D-Glucose => Melibiose + D-Galactose. D-Gal alpha 1->6D-Gal alpha 1->6D-Glucose + H2O <=> D-Galactose + Melibiose (R05549, EC 3.2.1.22). Catalysed by alpha-galactosidase: GLA.
- D-Glucose 1-phosphate <=> UDP-glucose. UTP + D-Glucose 1-phosphate <=> Diphosphate + UDP-glucose (R00289, EC 2.7.7.9). Catalysed by UTP--glucose-1-phosphate uridylyltransferase: UGP2 (130251913).
- D-Glucose 1-phosphate <=> alpha-D-Glucose 6-phosphate (R00959, EC 5.4.2.2). Catalysed by phosphoglucomutase: 130266801; phosphoglucomutase / phosphopentomutase: PGM2 (130252316).
- 3-beta-D-Galactosyl-sn-glycerol <=> Glycerol + D-Galactose. 3-beta-D-Galactosyl-sn-glycerol + H2O <=> D-Galactose + Glycerol (R01104, EC 3.2.1.22). Catalysed by alpha-galactosidase: GLA.
- Epimelibiose <=> D-Mannose + D-Galactose. Epimelibiose + H2O <=> D-Mannose + D-Galactose (R01329, EC 3.2.1.22). Catalysed by alpha-galactosidase: GLA.
- Melibiitol <=> D-Sorbitol + D-Galactose. Melibiitol + H2O <=> D-Sorbitol + D-Galactose (R02926, EC 3.2.1.22). Catalysed by alpha-galactosidase: GLA.

[Modules complete in this genome]
- Galactose degradation, Leloir pathway, galactose => alpha-D-glucose-1P (M00632)
- UDP-Gal biosynthesis, Gal => UDP-Gal (M00554)
